Glutathione biosynthesis in Pseudomonas silesiensis

Class: Sulfur metabolism. Proteins placed by automatic annotation (unreviewed entries).

Sub-pathway: glutathione from L-cysteine and L-glutamate
Step 1 of 2: glutamate--cysteine ligase (EC 6.3.2.2). Genes: gshA (PMA3_00775, A0A191YM08)
  L-cysteine + L-glutamate + ATP = gamma-L-glutamyl-L-cysteine + ADP + phosphate + H(+) [RHEA:13285]
Step 2 of 2: glutathione synthase (EC 6.3.2.3). Genes: gshB (PMA3_28400, A0A191Z1M7)
  gamma-L-glutamyl-L-cysteine + glycine + ATP = glutathione + ADP + phosphate + H(+) [RHEA:13557]
